Protein homeostasis > ubiquitin-proteasome system > ubiquitin-fold protein conjugation > Cullin-based ubiquitylation complexes > CUL3-BTB E3 ubiquitin ligase complexes > BTB/POZ substrate adaptor activities > substrate adaptor (SETH6)
Beta vulgaris subsp. vulgaris, MapMan bin assignment (MapMan store resource 534)

Identifier: 19.2.2.8.2.2.11
Parent bin: Protein homeostasis > ubiquitin-proteasome system > ubiquitin-fold protein conjugation > Cullin-based ubiquitylation complexes > CUL3-BTB E3 ubiquitin ligase complexes > BTB/POZ substrate adaptor activities

Genes assigned to this bin (1):
- bv7_164450_fttt
